# Peptidoglycan biosynthesis - Dickeya parazeae
KEGG pathway ddc00550
Organism: Dickeya parazeae (Prokaryotes > Bacteria > Enterobacteria > Dickeya)
The steps and any description are KEGG's general ones. This genome's genes are matched to them by orthology.
Class: Metabolism > Glycan biosynthesis and metabolism

Peptidoglycan is a macromolecule made of long aminosugar strands cross-linked by short peptides. It forms the cell wall in bacteria surrounding the cytoplasmic membrane. The glycan strands are typically comprised of repeating N-acetylglucosamine (GlcNAc) and N-acetylmuramic acid (MurNAc) disaccharides. Each MurNAc is linked to a peptide of three to five amino acid residues. Disaccharide subunits are first assembled on the cytoplasmic side of the bacterial membrane on a polyisoprenoid anchor (lipid I and II). Polymerization of disaccharide subunits by transglycosylases and cross-linking of glycan strands by transpeptidases occur on the other side of the membrane. Bacterial cell wall biosynthesis inhibitors form a major class of antibiotics.

Reactions
- UDP-N-acetyl-alpha-D-glucosamine => UDP-N-acetyl-3-(1-carboxyvinyl)-D-glucosamine. Phosphoenolpyruvate + UDP-N-acetyl-alpha-D-glucosamine <=> UDP-N-acetyl-3-(1-carboxyvinyl)-D-glucosamine + Orthophosphate (R00660, EC 2.5.1.7). Catalysed by UDP-N-acetylglucosamine 1-carboxyvinyltransferase: Dd586_0298.
- UDP-N-acetyl-3-(1-carboxyvinyl)-D-glucosamine => UDP-N-acetylmuramate. UDP-N-acetylmuramate + NAD+ <=> UDP-N-acetyl-3-(1-carboxyvinyl)-D-glucosamine + NADH + H+ (R03191, EC 1.3.1.98). Catalysed by UDP-N-acetylmuramate dehydrogenase: Dd586_0205.
- UDP-N-acetylmuramate => UDP-N-acetylmuramoyl-L-alanine. ATP + UDP-N-acetylmuramate + L-Alanine <=> ADP + Orthophosphate + UDP-N-acetylmuramoyl-L-alanine (R03193, EC 6.3.2.8). Catalysed by UDP-N-acetylmuramate--alanine ligase: Dd586_3531.
- UDP-N-acetylmuramoyl-L-alanine => UDP-N-acetylmuramoyl-L-alanyl-D-glutamate. ATP + UDP-N-acetylmuramoyl-L-alanine + D-Glutamate <=> ADP + Orthophosphate + UDP-N-acetylmuramoyl-L-alanyl-D-glutamate (R02783, EC 6.3.2.9). Catalysed by UDP-N-acetylmuramoylalanine--D-glutamate ligase: Dd586_3534.
- UDP-N-acetylmuramoyl-L-alanyl-gamma-D-glutamyl-L-lysine + D-Alanyl-D-alanine => UDPMurNAc(oyl-L-Ala-D-gamma-Glu-L-Lys-D-Ala-D-Ala). ATP + UDP-N-acetylmuramoyl-L-alanyl-gamma-D-glutamyl-L-lysine + D-Alanyl-D-alanine <=> ADP + Orthophosphate + UDPMurNAc(oyl-L-Ala-D-gamma-Glu-L-Lys-D-Ala-D-Ala) (R04573, EC 6.3.2.10). Catalysed by UDP-N-acetylmuramoyl-tripeptide--D-alanyl-D-alanine ligase: Dd586_3536.
- UDPMurNAc(oyl-L-Ala-D-gamma-Glu-L-Lys-D-Ala-D-Ala) + di-trans,poly-cis-Undecaprenyl phosphate => MurAc(oyl-L-Ala-D-gamma-Glu-L-Lys-D-Ala-D-Ala)-diphospho-undecaprenol. UDPMurNAc(oyl-L-Ala-D-gamma-Glu-L-Lys-D-Ala-D-Ala) + di-trans,poly-cis-Undecaprenyl phosphate <=> UMP + MurAc(oyl-L-Ala-D-gamma-Glu-L-Lys-D-Ala-D-Ala)-diphospho-undecaprenol (R05629, EC 2.7.8.13). Catalysed by phospho-N-acetylmuramoyl-pentapeptide-transferase: Dd586_3535.
- MurAc(oyl-L-Ala-D-gamma-Glu-L-Lys-D-Ala-D-Ala)-diphospho-undecaprenol => Undecaprenyl-diphospho-N-acetylmuramoyl-(N-acetylglucosamine)-L-alanyl-gamma-D-glutamyl-L-lysyl-D-alanyl-D-alanine. MurAc(oyl-L-Ala-D-gamma-Glu-L-Lys-D-Ala-D-Ala)-diphospho-undecaprenol + UDP-N-acetyl-alpha-D-glucosamine <=> Undecaprenyl-diphospho-N-acetylmuramoyl-(N-acetylglucosamine)-L-alanyl-gamma-D-glutamyl-L-lysyl-D-alanyl-D-alanine + UDP (R05662, EC 2.4.1.227). Catalysed by UDP-N-acetylglucosamine--N-acetylmuramyl-(pentapeptide) pyrophosphoryl-undecaprenol N-acetylglucosamine transferase: Dd586_3532.
- UDP-N-acetylmuramoyl-L-alanyl-D-glutamate => UDP-N-acetylmuramoyl-L-alanyl-gamma-D-glutamyl-meso-2,6-diaminopimelate. ATP + UDP-N-acetylmuramoyl-L-alanyl-D-glutamate + meso-2,6-Diaminoheptanedioate <=> ADP + Orthophosphate + UDP-N-acetylmuramoyl-L-alanyl-gamma-D-glutamyl-meso-2,6-diaminopimelate (R02788, EC 6.3.2.13). Catalysed by UDP-N-acetylmuramoyl-L-alanyl-D-glutamate--2,6-diaminopimelate ligase: Dd586_3537.
- UDP-N-acetylmuramoyl-L-alanyl-gamma-D-glutamyl-meso-2,6-diaminopimelate + D-Alanyl-D-alanine => UDP-N-acetylmuramoyl-L-alanyl-D-glutamyl-6-carboxy-L-lysyl-D-alanyl-D-alanine. ATP + UDP-N-acetylmuramoyl-L-alanyl-gamma-D-glutamyl-meso-2,6-diaminopimelate + D-Alanyl-D-alanine <=> ADP + Orthophosphate + UDP-N-acetylmuramoyl-L-alanyl-D-glutamyl-6-carboxy-L-lysyl-D-alanyl-D-alanine (R04617, EC 6.3.2.10). Catalysed by UDP-N-acetylmuramoyl-tripeptide--D-alanyl-D-alanine ligase: Dd586_3536.
- UDP-N-acetylmuramoyl-L-alanyl-D-glutamyl-6-carboxy-L-lysyl-D-alanyl-D-alanine + di-trans,poly-cis-Undecaprenyl phosphate => Undecaprenyl-diphospho-N-acetylmuramoyl-L-alanyl-D-glutamyl-meso-2,6-diaminopimeloyl-D-alanyl-D-alanine. UDP-N-acetylmuramoyl-L-alanyl-D-glutamyl-6-carboxy-L-lysyl-D-alanyl-D-alanine + di-trans,poly-cis-Undecaprenyl phosphate <=> UMP + Undecaprenyl-diphospho-N-acetylmuramoyl-L-alanyl-D-glutamyl-meso-2,6-diaminopimeloyl-D-alanyl-D-alanine (R05630, EC 2.7.8.13). Catalysed by phospho-N-acetylmuramoyl-pentapeptide-transferase: Dd586_3535.
- Undecaprenyl-diphospho-N-acetylmuramoyl-L-alanyl-D-glutamyl-meso-2,6-diaminopimeloyl-D-alanyl-D-alanine => Undecaprenyl-diphospho-N-acetylmuramoyl-(N-acetylglucosamine)-L-alanyl-D-glutamyl-meso-2,6-diaminopimeloyl-D-alanyl-D-alanine. Undecaprenyl-diphospho-N-acetylmuramoyl-L-alanyl-D-glutamyl-meso-2,6-diaminopimeloyl-D-alanyl-D-alanine + UDP-N-acetyl-alpha-D-glucosamine <=> Undecaprenyl-diphospho-N-acetylmuramoyl-(N-acetylglucosamine)-L-alanyl-D-glutamyl-meso-2,6-diaminopimeloyl-D-alanyl-D-alanine + UDP (R05032, EC 2.4.1.227). Catalysed by UDP-N-acetylglucosamine--N-acetylmuramyl-(pentapeptide) pyrophosphoryl-undecaprenol N-acetylglucosamine transferase: Dd586_3532.
- UDP-N-acetyl-3-(1-carboxyvinyl)-D-glucosamine => UDP-N-acetylmuramate. UDP-N-acetylmuramate + NADP+ <=> UDP-N-acetyl-3-(1-carboxyvinyl)-D-glucosamine + NADPH + H+ (R03192, EC 1.3.1.98). Catalysed by UDP-N-acetylmuramate dehydrogenase: Dd586_0205.
- D-Alanine <=> D-Alanyl-D-alanine. ATP + 2 D-Alanine <=> ADP + Orthophosphate + D-Alanyl-D-alanine (R01150, EC 6.3.2.4). Catalysed by D-alanine-D-alanine ligase: Dd586_0704.
- trans,trans-Farnesyl diphosphate => di-trans,poly-cis-Undecaprenyl diphosphate. trans,trans-Farnesyl diphosphate + 8 Isopentenyl diphosphate <=> di-trans,poly-cis-Undecaprenyl diphosphate + 8 Diphosphate (R06447, EC 2.5.1.31). Catalysed by undecaprenyl diphosphate synthase: Dd586_0934.
- di-trans,poly-cis-Undecaprenyl diphosphate => di-trans,poly-cis-Undecaprenyl phosphate. di-trans,poly-cis-Undecaprenyl diphosphate + H2O <=> di-trans,poly-cis-Undecaprenyl phosphate + Orthophosphate (R05627, EC 3.6.1.27). Catalysed by undecaprenyl-diphosphatase: Dd586_3348.

Other genes on the map
- Dd586_0313: monofunctional biosynthetic peptidoglycan transglycosylase [K03814; EC 2.4.99.28]
- Dd586_3807: penicillin-binding protein, 1A family [K05366; EC 2.4.99.28, 3.4.16.4]
- Dd586_3134: penicillin-binding protein 1B [K05365; EC 2.4.99.28, 3.4.16.4]
- Dd586_3533: cell division protein FtsW [K03588; EC 2.4.99.28]
- Dd586_1136: rod shape-determining protein RodA [K05837; EC 2.4.99.28]
- Dd586_1137: penicillin-binding protein 2 [K05515; EC 3.4.16.4]
- Dd586_1345: Peptidoglycan glycosyltransferase [K03587; EC 3.4.16.4]
- Dd586_3538: Peptidoglycan glycosyltransferase [K03587; EC 3.4.16.4]
- Dd586_1134: Beta-lactamase [K07258; EC 3.4.16.4]
- Dd586_2333: Beta-lactamase [K07258; EC 3.4.16.4]
- Dd586_0590: D-alanyl-D-alanine carboxypeptidase/D-alanyl-D-alanine-endopeptidase [K07259; EC 3.4.16.4, 3.4.21.-]
